Protein homeostasis > ubiquitin-proteasome system > ubiquitin-fold protein conjugation > ubiquitin conjugation (ubiquitylation) > ubiquitin-ligase E3 activities > HECT-type E3 ligase activities > monomeric E3 ubiquitin ligase (HECT)
Secale cereale, MapMan bin assignment (PLAZA 5.0)

Identifier: 19.2.2.1.4.1.1
Parent bin: Protein homeostasis > ubiquitin-proteasome system > ubiquitin-fold protein conjugation > ubiquitin conjugation (ubiquitylation) > ubiquitin-ligase E3 activities > HECT-type E3 ligase activities

Genes assigned to this bin (11):
- GWHGASIY001389
- GWHGASIY003775
- GWHGASIY005924
- GWHGASIY008148
- GWHGASIY018161
- GWHGASIY023942
- GWHGASIY023945
- GWHGASIY024764
- GWHGASIY026803
- GWHGASIY028729
- GWHGASIY028930
